Lipid metabolism > fatty acid metabolism > fatty acid degradation > auxiliary degradation activities > dienoyl-CoA isomerase
Oryza sativa Japonica Group, MapMan bin assignment (MapMan store resource 541)

Identifier: 5.1.9.5.2
Parent bin: Lipid metabolism > fatty acid metabolism > fatty acid degradation > auxiliary degradation activities

Genes assigned to this bin (1):
- LOC4327232 (delta(3,5)-Delta(2,4)-dienoyl-CoA isomerase, peroxisomal)
